IMP biosynthesis via salvage pathway in Eremothecium cymbalariae DBVPG#7215

Class: Purine metabolism. Proteins placed by automatic annotation (unreviewed entries).

Other members. Genes: Ecym_4113 (G8JT39)
